Systemic lupus erythematosus - Cricetulus griseus (Chinese hamster)
KEGG pathway cge05322
Organism: Cricetulus griseus (Chinese hamster) (Eukaryotes > Animals > Mammals > Rodents)
Genes are placed on KEGG's reference pathway by orthology. The organism may not use every step.
Class: Human Diseases > Immune disease

Systemic lupus erythematosus (SLE) is a prototypic autoimmune disease characterised by the production of IgG autoantibodies that are specific for self-antigens, such as DNA, nuclear proteins and certain cytoplasmic components, in association with a diverse array of clinical manifestations. The primary pathological findings in patients with SLE are those of inflammation, vasculitis, immune complex deposition, and vasculopathy. Immune complexes comprising autoantibody and self-antigen is deposited particulary in the renal glomeruli and mediate a systemic inflammatory response by activating complement or via Fc{gamma}R-mediated neutrophil and macrophage activation. Activation of complement (C5) leads to injury both through formation of the membrane attack complex (C5b-9) or by generation of the anaphylatoxin and cell activator C5a. Neutrophils and macrophages cause tissue injury by the release of oxidants and proteases.

[Interactions and regulation (reference wiring, genes placed by orthology)]
113831730 [IGH]/113831736 [IGH]/113838236 [IGH] activates the complex of C1s + C1qa/C1qb/C1qc + C1r.
The complex of C1s + C1qa/C1qb/C1qc + C1r activates the complex of C4a + C2.
The complex of C4a + C2 activates C3.
Cd80/Cd86 activates Cd28.
100750512 [MHC2] group (100750512 [MHC2], 100752328 [MHC2], 100759342 [MHC2], 100759913 [MHC2], 100760208 [MHC2], 100760794 [MHC2], 100761082 [MHC2], 100761373 [MHC2], 100761951 [MHC2], 100762240 [MHC2], 100766775 [MHC2], 100767068 [MHC2], 100767639 [MHC2], 100774703 [MHC2], 103161518 [MHC2]) activates 100757609 [TRBV].
Cd40lg activates Cd40.
113831730 [IGH]/113831736 [IGH]/113838236 [IGH] activates Fcgr1a/103161891 [FCGR2A]/103161892 [FCGR3].

[Genes]
100767270: cathepsin G [K01319; EC 3.4.21.20]
Elane (100752732): neutrophil elastase [K01327; EC 3.4.21.37]
C1r (100768476): complement C1r subcomponent [K01330; EC 3.4.21.41]
C1s (100759777): complement C1s subcomponent [K01331; EC 3.4.21.42]
C2 (100759069): complement C2 isoform X2 [K01332; EC 3.4.21.43]
Tnf (100764780): tumor necrosis factor isoform X1 [K03156]
Cd40 (100770242): tumor necrosis factor receptor superfamily member 5 isoform X1 [K03160]
Cd40lg (100763089): CD40 ligand [K03161]
C1qa (100766409): complement C1q subcomponent subunit A [K03986]
C1qb (100766700): complement C1q subcomponent subunit B [K03987]
C1qc (100769576): complement C1q subcomponent subunit C [K03988]
C4a (100767983): complement C4-A isoform X2 [K03989]
C3 (100763958): complement C3 [K03990]
100753880: complement C5 isoform X3 [K03994]
C6 (100766699): complement component C6 [K03995]
C7 (100769002): complement component C7 isoform X1 [K03996]
C8a (100774244): complement component C8 alpha chain [K03997]
C8b (100773949): complement component C8 beta chain isoform X1 [K03998]
C8g (100763555): complement component C8 gamma chain isoform X2 [K03999]
C9 (100774096): complement component C9 [K04000]
Ifng (100768486): interferon gamma isoform X2 [K04687]
Grin2a (100764315): glutamate receptor ionotropic, NMDA 2A isoform X1 [K05209]
Grin2b (118239276): glutamate receptor ionotropic, NMDA 2B [K05210]
Cd80 (100760030): T-lymphocyte activation antigen CD80 [K05412]
Cd86 (100769382): T-lymphocyte activation antigen CD86 isoform X2 [K05413]
Il10 (100759320): interleukin-10 isoform X1 [K05443]
Actn1 (100755831): alpha-actinin-1 isoform X2 [K05699]
Actn4 (100766890): alpha-actinin-4 isoform X2 [K05699]
103161892: low affinity immunoglobulin gamma Fc region receptor IV isoform X2 [K06463]
Cd28 (100769830): T-cell-specific surface glycoprotein CD28 [K06470]
103161891: low affinity immunoglobulin gamma Fc region receptor III isoform X1 [K06472]
Fcgr1a (100774550): high affinity immunoglobulin gamma Fc receptor I [K06498]
100750512: H-2 class II histocompatibility antigen, E-S beta chain isoform X2 [K06752]
100752328: H-2 class II histocompatibility antigen, I-E alpha chain [K06752]
100759342: HLA class II histocompatibility antigen, DP beta 1 chain [K06752]
100759913: RLA class II histocompatibility antigen, DP alpha-1 chain [K06752]
100760208: HLA class II histocompatibility antigen, DO alpha chain [K06752]
100760794: class II histocompatibility antigen, M alpha chain [K06752]
100761082: class II histocompatibility antigen, M beta 1 chain [K06752]
100761373: rano class II histocompatibility antigen, A beta chain isoform X2 [K06752]
100761951: LOW QUALITY PROTEIN: H-2 class II histocompatibility antigen, I-E beta chain-like [K06752]
100762240: H-2 class II histocompatibility antigen, E-D beta chain-like isoform X2 [K06752]
100766775: LOW QUALITY PROTEIN: H-2 class II histocompatibility antigen, E-S beta chain-like isoform X2 [K06752]
100767068: H-2 class II histocompatibility antigen, E-D beta chain [K06752]
100767639: H-2 class II histocompatibility antigen, E-U alpha chain isoform X2 [K06752]
100774703: LOW QUALITY PROTEIN: H-2 class II histocompatibility antigen, E-S beta chain [K06752]
103161518: HLA class II histocompatibility antigen, DO beta chain [K06752]
113831730: uncharacterized protein LOC113831730 [K06856]
113831736: immunoglobulin heavy variable 3-48 [K06856]
113838236: uncharacterized protein LOC113838236 [K06856]
Trim21 (100754581): E3 ubiquitin-protein ligase TRIM21 [K10651; EC 2.3.2.27]
100757609: T-cell receptor beta-2 chain C region [K10785]
Snrpb (100751537): small nuclear ribonucleoprotein-associated proteins B and B' isoform X2 [K11086]
Snrpd1 (100764953): small nuclear ribonucleoprotein Sm D1 [K11087]
Snrpd3 (100768269): small nuclear ribonucleoprotein Sm D3 [K11088]
Ro60 (100766132): 60 kDa SS-A/Ro ribonucleoprotein [K11089]
Ssb (100689103): lupus La protein [K11090]
100750550: histone H2A type 1-F [K11251]
100750854: histone H2A type 1-B [K11251]
100751726: histone H2A type 1-B [K11251]
100753804: histone H2A type 1-B [K11251]
100754143: LOW QUALITY PROTEIN: histone H2A.Z-like [K11251]
100754667: histone H2A.Z isoform X1 [K11251]
100754763: histone H2A-Bbd type 1 [K11251]
100756730: histone H2A type 4 [K11251]
100757539: histone H2AX [K11251]
100757684: histone H2A.J isoform X2 [K11251]
100757772: histone H2A type 2-A isoform X2 [K11251]
100758065: histone H2A type 2-A [K11251]
100758350: histone H2A type 2-A [K11251]
100759151: histone H2A type 1-F [K11251]
100760601: histone H2A type 1-B [K11251]
100761758: histone H2A type 1-F [K11251]
100762832: histone H2A-Bbd type 1 [K11251]
100763014: histone H2A type 3 isoform X2 [K11251]
100763078: histone H2A-Bbd type 2/3 [K11251]
100763852: histone H2A.Z isoform X2 [K11251]
100764242: core histone macro-H2A.2 isoform X1 [K11251]
100764913: histone H2A-Bbd type 2/3 [K11251]
100766018: histone H2A.V isoform X1 [K11251]
100766092: LOW QUALITY PROTEIN: histone H2A.Z [K11251]
100768185: histone H2A type 1-H [K11251]
100769039: histone H2A type 1-B [K11251]
100771856: core histone macro-H2A.1 isoform X1 [K11251]
100773020: histone H2A type 1-B [K11251]
100775043: histone H2A type 1-B [K11251]
103159401: histone H2A-Bbd type 1 [K11251]
103159947: histone H2A.V [K11251]
107979453: histone H2A.Z-like isoform X2 [K11251]
113833190: histone H2A type 2-B [K11251]
113835015: histone H2A type 1-F [K11251]
113837821: histone H2A-Bbd type 2/3-like [K11251]
113838636: histone H2A-Bbd type 2/3-like [K11251]
100750843: histone H2B type 1-C/E/F/G/I isoform X2 [K11252]
100751148: histone H2B type 1-C/E/F/G/I [K11252]
100751440: histone H2B type 1-C/E/F/G/I [K11252]
100752003: histone H2B subacrosomal variant [K11252]
100752010: histone H2B type 1-C/E/F/G/I [K11252]
100753502: histone H2B type 1-B [K11252]
100756432: histone H2B type 1-A [K11252]
100757322: histone H2B type 1-C/E/F/G/I [K11252]
100758641: histone H2B type 1-C/E/F/G/I [K11252]
100758862: histone H2B type 1-C/E/F/G/I isoform X2 [K11252]
100760308: histone H2B type 1-C/E/F/G/I [K11252]
100761268: histone H2B type 1-C/E/F/G/I isoform X2 [K11252]
100762049: histone H2B type 1-C/E/F/G/I [K11252]
100768462: histone H2B type 1-K [K11252]
100769295: histone H2B type 1-M [K11252]
100769330: histone H2B type 1-C/E/F/G/I [K11252]
100769575: histone H2B type 3-A [K11252]
100772735: histone H2B type 1-C/E/F/G/I [K11252]
100773886: histone H2B type 1-C/E/F/G/I [K11252]
100774845: histone H2B type 2-F [K11252]
113835016: histone H2B type 1-C/E/F/G/I-like [K11252]
113836811: histone H2B type 3-B isoform X1 [K11252]
100750560: histone H4 [K11253]
100752116: histone H3.3C-like [K11253]
100753137: histone H3.3A isoform X2 [K11253]
100753731: histone H3.3A-like [K11253]
100754104: histone H3 [K11253]
100757430: histone H3.3A isoform X2 [K11253]
100757491: uncharacterized protein LOC100757491 [K11253]
100759332: histone H3.3A-like [K11253]
100759664: histone H3.3-like isoform X2 [K11253]
100760278: LOW QUALITY PROTEIN: histone H3.3A isoform X2 [K11253]
100761179: histone H3.1 [K11253]
100761813: histone H3.3A [K11253]
100765062: histone H3.1 isoform X2 [K11253]
100768887: histone H3.3A-like [K11253]
H3-4 (100769863): histone H3.1 [K11253]
100771736: histone H3.3C [K11253]
100773314: histone H3 isoform X2 [K11253]
107979446: LOW QUALITY PROTEIN: histone H3 isoform X2 [K11253]
